A KEGG organism pathway
Organism: Actinomyces graevenitzii (Prokaryotes > Bacteria > Actinomycetota > Actinomyces)
The steps and any description are KEGG's general ones. This genome's genes are matched to them by orthology.

Genes
rpoB (M3I41_02320): DNA-directed RNA polymerase subunit beta [K03043; EC 2.7.7.6]
M3I41_02325: DNA-directed RNA polymerase subunit beta' [K03046; EC 2.7.7.6]
M3I41_07540: DNA-directed RNA polymerase subunit alpha [K03040; EC 2.7.7.6]
rpoZ (M3I41_04385): DNA-directed RNA polymerase subunit omega [K03060; EC 2.7.7.6]

Name of this pathway: RNA polymerase - Actinomyces graevenitzii
KEGG pathway agh03020
Class: Genetic Information Processing > Transcription
